# Phosphotransferase system (PTS) - Entomomonas asaccharolytica
KEGG pathway eaz02060
Organism: Entomomonas asaccharolytica (Prokaryotes > Bacteria > other Gammaproteobacteria > Entomomonas)
Derived from the reference map by orthology, which does not show that the pathway is active here.
Class: Environmental Information Processing > Membrane transport

The phosphoenolpyruvate (PEP)-dependent phosphotransferase system (PTS) is a major mechanism used by bacteria for uptake of carbohydrates, particularly hexoses, hexitols, and disaccharides, where the source of energy is from PEP. The PTS consists of two general components, enzyme I (EI) and histidine phosphocarrier protein (HPr), and of membrane-bound sugar specific permeases (enzymes II). Each enzyme II (EII) complex consists of one or two hydrophobic integral membrane domains (domains C and D) and two hydrophilic domains (domains A and B). EII complexes may exist as distinct proteins or as a single multidomain protein. The PTS catalyzes the uptake of carbohydrates and their conversion into their respective phosphoesters during transport. There are four successive phosphoryl transfers in the PTS. Initial autophosphorylation of EI, using PEP as a substrate, is followed by transfer of the phosphoryl group from EI to HPr. EIIA catalyzes the self-phosphoryl transfer from HPr after which the phosphoryl group is transferred to histidine or cysteine residues of EIIB. The sugar is transported through the membrane-bound EIIC and is phosphorylated by the appropriate sugar-specific EIIB.

## Interactions and regulation (reference wiring, genes placed by orthology)
* ptsP activates JHT90_12820 [ptsO] by phosphorylation.
* JHT90_12820 [ptsO] activates ptsN by phosphorylation.
* Nitrogen is linked to ptsN (relation type not given).

## Genes
* ptsP (JHT90_11140): phosphoenolpyruvate--protein phosphotransferase [K08484; EC 2.7.3.9]
* JHT90_12820: HPr family phosphocarrier protein [K08485]
* ptsN (JHT90_12830): PTS IIA-like nitrogen regulatory protein PtsN [K02806; EC 2.7.1.-]
